(R)-pantothenate biosynthesis in Nautilia profundicola AmH

Class: Cofactor biosynthesis. Proteins placed by automatic annotation (unreviewed entries).

Sub-pathway: (R)-pantoate from 3-methyl-2-oxobutanoate
Step 1 of 2: 3-methyl-2-oxobutanoate hydroxymethyltransferase (EC 2.1.2.11). Genes: panB (NAMH_0682, B9L8Y5)
  (6R)-5,10-methylene-5,6,7,8-tetrahydrofolate + 3-methyl-2-oxobutanoate + H2O = 2-dehydropantoate + (6S)-5,6,7,8-tetrahydrofolate [RHEA:11824]
Step 2 of 2: 2-dehydropantoate 2-reductase (EC 1.1.1.169). Genes: panE (NAMH_1158, B9LA96)
  (R)-pantoate + NADP(+) = 2-dehydropantoate + NADPH + H(+) [RHEA:16233]
